Cysteine Metabolism in Draconibacterium orientale FH5
Subsystem of EMBL GEMs Draconibacterium orientale FH5, a genome-scale metabolic model of Draconibacterium orientale FH5. It holds 12 reactions and 18 genes.
The model file names no subsystems; reactions are grouped by the subsystem or pathway that their identifiers have in BiGG, VMH, KEGG or MetaCyc, so a group may be only a fragment of its pathway.

1. Alanyl aminopeptidase (cys-gly), EC 3.4.13.18
   Cys-Gly + H2O → L-Cysteine + Glycine  (cytosol)
   Genes: BMW53_RS15295 [WP_038555923_1] or BMW53_RS11000 [WP_038558610_1] or BMW53_RS11870 [WP_038562267_1]

2. Cysteine synthase  Thiosulfate, EC 2.5.1.47, 2.5.1.49, 4.2.99.8
   O-Acetyl-L-serine + Reduced thioredoxin + Thiosulfate ⇌ Acetate + L-Cysteine + H+ + Sulfite + Oxidized thioredoxin  (cytosol)
   Genes: cysK [WP_038556412_1]

3. Cysteine Desulfhydrase, EC 4.4.1.8
   L-Cysteine + H2O → Hydrogen sulfide + Ammonium + Pyruvate  (cytosol)
   Genes: tnaA [WP_038557515_1] or BMW53_RS07955 [WP_038562571_1]

4. Cysteine synthase, EC 2.5.1.65
   O-Acetyl-L-serine + Hydrogen sulfide → Acetate + L-Cysteine + H+  (cytosol)
   Genes: cysK [WP_038556412_1] or BMW53_RS11740 [WP_038562316_1]

5. Cysteine synthase, EC 2.5.1.47, 2.5.1.65
   O-Acetyl-L-serine + Hydrogen sulfide → Acetate + L-Cysteine  (cytosol)
   Genes: cysK [WP_038556412_1]

6. Sulfite reductase  NADPH2, EC 1.8.1.2
   5 H+ + 3 NADPH + Sulfite → 3 H2O + Hydrogen sulfide + 3 NADP+  (cytosol)
   Genes: BMW53_RS13400 [WP_038559757_1]

7. Sulfate adenyltransferase, EC 2.7.7.4
   ATP + GTP + H2O + Sulfate → Adenosine 5'-phosphosulfate + GDP + Phosphate + Diphosphate  (cytosol)
   Genes: tuf [WP_038556022_1] or (cysD [WP_038555231_1] and lepA [WP_038556497_1])

8. Adenylyl-sulfate kinase, EC 2.7.1.25
   Adenosine 5'-phosphosulfate + ATP → ADP + H+ + 3'-Phosphoadenylyl sulfate  (cytosol)
   Genes: BMW53_RS14305 [WP_038561855_1]

9. Phosphoadenylyl-sulfate reductase (thioredoxin), EC 1.8.4.8
   3'-Phosphoadenylyl sulfate + Reduced thioredoxin → 2 H+ + Adenosine 3',5'-bisphosphate + Sulfite + Oxidized thioredoxin  (cytosol)
   Genes: trxA [WP_038556302_1]

10. 3',5'-bisphosphate nucleotidase, EC 3.1.3.7
   H2O + Adenosine 3',5'-bisphosphate → AMP + Phosphate  (cytosol)
   Genes: surE [WP_038555469_1] or BMW53_RS02540 [WP_038557458_1] or BMW53_RS08810 [WP_038560092_1]

11. Serine O-acetyltransferase, EC 2.3.1.30
   Acetyl-CoA + L-Serine ⇌ O-Acetyl-L-serine + CoA  (cytosol)
   Genes: BMW53_RS17125 [WP_038556385_1] or epsC [WP_038561408_1]

12. O-acetyl-L-serine sulfhydrylase, EC 2.5.1.47
   O-Acetyl-L-serine + Thiosulfate → Acetate + S-Sulfo-L-cysteine  (cytosol)
   Genes: cysK [WP_038556412_1]